Fatty acid beta-oxidation in Chloropicon primus

Class: Lipid metabolism. Proteins placed by automatic annotation (unreviewed entries).

Member: enoyl-CoA hydratase (EC 4.2.1.17); 3-hydroxybutyryl-CoA epimerase (EC 5.1.2.3); Delta(3)-Delta(2)-enoyl-CoA isomerase (EC 5.3.3.8). Genes: A3770_09p54590 (A0A5B8MRC9)
  a (3S)-3-hydroxyacyl-CoA = a (2E)-enoyl-CoA + H2O [RHEA:16105]
  a 4-saturated-(3S)-3-hydroxyacyl-CoA = a (3E)-enoyl-CoA + H2O [RHEA:20724]
  (3S)-3-hydroxybutanoyl-CoA = (3R)-3-hydroxybutanoyl-CoA [RHEA:21760]
  a (3E)-enoyl-CoA = a 4-saturated (2E)-enoyl-CoA [RHEA:45228]
  a (3Z)-enoyl-CoA = a 4-saturated (2E)-enoyl-CoA [RHEA:45900]
Other members. Genes: A3770_02p12010 (A0A5B8ME28)
